Inorganic Ion Transport and Metabolism in Mycoplasma salivarium ATCC 23064
Subsystem of EMBL GEMs Mycoplasma salivarium ATCC 23064, a genome-scale metabolic model of Mycoplasma salivarium ATCC 23064. It holds 12 reactions and 1 gene.
The model file names no subsystems; reactions are grouped by the subsystem or pathway that their identifiers have in BiGG, VMH, KEGG or MetaCyc, so a group may be only a fragment of its pathway.

reaction | equation | compartment | EC | gene rule | PMID
FEENTERabcpp: Fe-enterobactin transport via ABC system (periplasm) | ATP [cytosol] + H2O [cytosol] + Fe-enterobactin [periplasm] -> ADP [cytosol] + Fe-enterobactin [cytosol] + H+ [cytosol] + Phosphate [cytosol] | several | 3.6.3.34 | - | -
FEENTERR1: Fe-enterobactin reduction (Fe(III)-unloading) | FADH2 + 2 Fe-enterobactin -> 2 Enterochelin + FAD + 2 Fe2+ + 2 H+ | cytosol | - | - | -
FEENTERtex: Enterochelin transport (secretion periplasm) | Enterochelin [periplasm] + H+ [periplasm] -> H+ [cytosol] + Enterochelin [extracellular space] | several | - | - | -
MG2uabcpp: Magnesium (Mg+2) ABC transporter (ubtake, periplasm) | ATP [cytosol] + H2O [cytosol] + Magnesium [periplasm] -> ADP [cytosol] + H+ [cytosol] + Magnesium [cytosol] + Phosphate [cytosol] | several | 3.6.3.2 | WP_024544266.1 | -
NH4tpp: Ammonia reversible transport (periplasm) | Ammonium [periplasm] <-> Ammonium [cytosol] | several | - | none (spontaneous) | -
O2tpp: O2 transport via diffusion (periplasm) | O2 [periplasm] <-> O2 [cytosol] | several | - | none (spontaneous) | -
PIuabcpp: Phosphate transport via ABC system (uptake, periplasm) | ATP [cytosol] + H2O [cytosol] + Phosphate [periplasm] -> ADP [cytosol] + H+ [cytosol] + 2 Phosphate [cytosol] | several | 3.6.3.27 | - | -
SALCHS4FEabcpp: Salmochelin S4 Fe III transport via ABC system periplasm | ATP [cytosol] + H2O [cytosol] + Salmochelin-S4-Fe-III [periplasm] -> ADP [cytosol] + H+ [cytosol] + Phosphate [cytosol] + Salmochelin-S4-Fe-III [cytosol] | several | - | - | -
SALCHS4FER1: Salmochelin S4 Fe III reduction Fe III unloading | FADH2 + 2 Salmochelin-S4-Fe-III -> FAD + 2 Fe2+ + 2 H+ + 2 Salmochelin-S4 | cytosol | - | - | -
SALCHS4tex: Salmochelin S4 transport secretion periplasm | H+ [periplasm] + Salmochelin-S4 [periplasm] -> H+ [cytosol] + Salmochelin-S4 [extracellular space] | several | - | - | -
NI2abcpp: Nickle (Ni+2) ABC transporter (periplasm) | ATP [cytosol] + H2O [cytosol] + Nickel [cytosol] -> ADP [cytosol] + H+ [cytosol] + Phosphate [cytosol] + Nickel [periplasm] | several | 3.6.3.24 | - | -
NI2uabcpp: Nickel transport via ABC system (uptake, periplasm) | ATP [cytosol] + H2O [cytosol] + Nickel [periplasm] -> ADP [cytosol] + H+ [cytosol] + Nickel [cytosol] + Phosphate [cytosol] | several | 3.6.3.24 | WP_024544266.1 | -